Pathway: Streptomycin biosynthesis - Agrobacterium tumefaciens H13-3
KEGG pathway agr00521
Organism: Agrobacterium tumefaciens H13-3 (Prokaryotes > Bacteria > Alphaproteobacteria > Agrobacterium)
Genes are placed on KEGG's reference pathway by orthology. The organism may not use every step.
Class: Metabolism > Biosynthesis of other secondary metabolites

Streptomycin is an aminocyclitol-aminoglycoside antibiotic produced by Streptomyces griseus. Streptomycin consists of aminocyclitol (streptidine), 6-deoxyhexose (streptose), and N-methyl-L-glucosamine moieties, which are formed by independent biosynthetic pathways. All of the moieties are derived from D-glucose. The streptidine moiety is synthesized via myo-inositol, which is then oxidized at C-1 and transaminated to give scyllo-inosamine. After phosphorylation, the compound is transamidinated by arginine. The same procedure is repeated at the C-3 position. The streptose moiety is made from D-glucose via a dTDP-glucose pathway. The exact biosynthetic route for the N-methyl-L-glucosamine moiety is unknown, though the biosynthetic gene cluster have been proposed.

dTDP-L-Rha biosynthesis, Glc-1P => dTDP-L-Rha (module M00793, complete in this genome)
1. D-Glucose 1-phosphate => dTDP-glucose. dTTP + D-Glucose 1-phosphate <=> Diphosphate + dTDP-glucose (R02328, EC 2.7.7.24). Catalysed by glucose-1-phosphate thymidylyltransferase: AGROH133_09851.
2. dTDP-glucose => dTDP-4-oxo-6-deoxy-D-glucose. dTDP-glucose <=> dTDP-4-oxo-6-deoxy-D-glucose + H2O (R06513, EC 4.2.1.46). Catalysed by dTDP-glucose 4,6-dehydratase: AGROH133_09849.
3. dTDP-4-oxo-6-deoxy-D-glucose <=> dTDP-4-dehydro-beta-L-rhamnose (R06514, EC 5.1.3.13). Catalysed by dTDP-4-dehydrorhamnose 3,5-epimerase: AGROH133_09848, AGROH133_10204.
4. dTDP-4-dehydro-beta-L-rhamnose => dTDP-L-rhamnose. dTDP-L-rhamnose + NADP+ <=> dTDP-4-dehydro-beta-L-rhamnose + NADPH + H+ (R02777, EC 1.1.1.133). Catalysed by dTDP-4-dehydrorhamnose reductase: AGROH133_09850.

Further reactions
* D-Glucose 1-phosphate <=> D-Glucose 6-phosphate (R08639, EC 5.4.2.2). Catalysed by phosphoglucomutase: AGROH133_12865.
* 1D-myo-Inositol 3-phosphate => myo-Inositol. 1D-myo-Inositol 3-phosphate + H2O <=> myo-Inositol + Orthophosphate (R01187, EC 3.1.3.25). Catalysed by myo-inositol-1(or 4)-monophosphatase: AGROH133_04252, AGROH133_12103, AGROH133_13410, AGROH133_13447, AGROH133_13980, AGROH133_14886.
* myo-Inositol => 2,4,6/3,5-Pentahydroxycyclohexanone. myo-Inositol + NAD+ <=> 2,4,6/3,5-Pentahydroxycyclohexanone + NADH + H+ (R01183, EC 1.1.1.18). Catalysed by myo-inositol 2-dehydrogenase / D-chiro-inositol 1-dehydrogenase: AGROH133_12695, AGROH133_13935.
* D-Glucose => D-Glucose 6-phosphate. ATP + D-Glucose <=> ADP + D-Glucose 6-phosphate (R00299, EC 2.7.1.2). Catalysed by glucokinase: glk (AGROH133_03162).

Modules complete in this genome
* dTDP-L-Rha biosynthesis, Glc-1P => dTDP-L-Rha (M00793)
